Pseudomonas aeruginosa SCAID WND2-2019

Carbohydrate-active enzymes of this genome, by CAZy family (locus or protein name [GenBank protein]).
Taxonomy ID: 287
Lineage: cellular organisms; Bacteria; Pseudomonadati; Pseudomonadota; Gammaproteobacteria; Pseudomonadales; Pseudomonadaceae; Pseudomonas; group; Pseudomonas aeruginosa
Glycoside Hydrolases (GH) in 30 proteins; GlycosylTransferases (GT) in 44 proteins; Polysaccharide Lyases (PL) in 3 proteins; Carbohydrate Esterases (CE) in 4 proteins; Auxiliary Activitys (AA) in 1 proteins; Carbohydrate-Binding Modules (CBM) in 13 proteins

GH3 (2): FPJ24_16755 (NagZ) [QDR27901.1]; FPJ24_09410 (BglX) [QDR26757.1]
GH13 (3): FPJ24_11850 [QDR27155.1]; FPJ24_11790 (TreS) [QDR27147.1]; FPJ24_11785 [QDR27146.1]
GH17+GT2 (1): FPJ24_06320 [QDR26286.1]
GH18+CBM12 (1): FPJ24_12625 [QDR27277.1]
GH19 (1): FPJ24_03510 [QDR25814.1]
GH23 (3): FPJ24_16835 [QDR27917.1]; FPJ24_20830 (MltF) [QDR28574.1]; FPJ24_15950 [QDR27778.1]
GH23+CBM50+CBM50+CBM50 (1): FPJ24_09910 [QDR26844.1]
GH37 (1): FPJ24_13300 (TreA) [QDR27365.1]
GH39 (1): FPJ24_12270 [QDR27226.1]
GH50 (1): FPJ24_05650 [QDR26171.1]
GH73 (1): FPJ24_05860 (FlgJ) [QDR26212.1]
GH77 (2): FPJ24_11860 (fragment) [QDR30589.1]; FPJ24_11855 (MalQ) (fragment) [QDR30588.1]
GH102 (1): FPJ24_06635 [QDR26336.1]
GH103 (4): FPJ24_06365 (fragment) [QDR30416.1]; FPJ24_22125 [QDR28787.1]; FPJ24_24625 (MltB) [QDR29193.1]; FPJ24_22170 (MltB) [QDR28796.1]
GH166+CE21 (1): FPJ24_17070 [QDR27963.1]
GH186 (1): FPJ24_28120 [QDR29792.1]
GHnc (3): FPJ24_12225 [QDR27219.1]; FPJ24_16525 (MltG) [QDR27861.1]; FPJ24_22165 [QDR28795.1]
GT1 (1): FPJ24_19355 [QDR28315.1]
GT2 (11): FPJ24_27690 [QDR29717.1]; FPJ24_19635 [QDR28360.1]; FPJ24_03850 [QDR25867.1]; FPJ24_05890 [QDR26218.1]; FPJ24_12250 (fragment) [QDR30598.1]; FPJ24_05460 [QDR30388.1]; FPJ24_19705 (ArnC) [QDR28371.1]; FPJ24_26695 [QDR29554.1]; FPJ24_28115 (MdoH) [QDR29791.1]; FPJ24_06115 [QDR26258.1]; FPJ24_12245 (fragment) [QDR30597.1]
GT4 (14): FPJ24_17045 [QDR27958.1]; FPJ24_12265 [QDR27225.1]; FPJ24_23910 [QDR29069.1]; FPJ24_30170 [QDR30139.1]; FPJ24_12275 [QDR27227.1]; FPJ24_30165 [QDR30138.1]; FPJ24_12280 [QDR27228.1]; FPJ24_27740 [QDR29727.1]; FPJ24_30160 [QDR30137.1]; FPJ24_27710 [QDR29721.1]; FPJ24_30205 [QDR30146.1]; FPJ24_30200 [QDR30145.1]; FPJ24_17865 [QDR28076.1]; FPJ24_17535 [QDR28030.1]
GT5 (2): FPJ24_11875 (fragment) [QDR30591.1]; FPJ24_11880 (fragment) [QDR30592.1]
GT9 (3): FPJ24_27750 (WaaC) (fragment) [QDR31011.1]; FPJ24_27745 (fragment) [QDR31010.1]; FPJ24_27755 (WaaF) [QDR29728.1]
GT19 (1): FPJ24_20200 [QDR28456.1]
GT28 (1): FPJ24_24450 (MurG) [QDR29164.1]
GT30 (1): FPJ24_27630 (fragment) [QDR31009.1]
GT35 (1): FPJ24_11745 [QDR27138.1]
GT51 (3): FPJ24_26035 (MrcB) [QDR29444.1]; FPJ24_27940 [QDR29762.1]; FPJ24_02145 (MtgA) [QDR25568.1]
GT83 (1): FPJ24_19720 (ArnT) [QDR28374.1]
GT104 (1): FPJ24_15880 (EarP) [QDR27766.1]
GT119 (2): FPJ24_24455 (FtsW) [QDR29165.1]; FPJ24_22175 (RodA) [QDR30892.1]
GT121 (1): FPJ24_27685 [QDR29716.1]
PL5 (1): FPJ24_19670 [QDR28364.1]
PL7 (2): FPJ24_06345 [QDR26288.1]; FPJ24_09725 [QDR26814.1]
CE4 (1): FPJ24_08250 (PuuE) [QDR26566.1]
CE9 (1): FPJ24_20795 (NagA) [QDR28567.1]
CE11 (1): FPJ24_24420 [QDR29159.1]
AA10+CBM73 (1): FPJ24_04555 (CbpD) [QDR25992.1]
CBM48 (1): FPJ24_11870 (fragment) [QDR30590.1]
CBM48+GH13 (2): FPJ24_11795 (GlgB) [QDR27148.1]; FPJ24_11840 (GlgX) [QDR27154.1]
CBM50 (5): FPJ24_27400 [QDR29669.1]; FPJ24_28680 (LysM) [QDR29887.1]; FPJ24_20100 [QDR28437.1]; FPJ24_27270 [QDR29648.1]; FPJ24_00085 [QDR25248.1]
CBMnc+CBM22 (1): FPJ24_15500 [QDR27703.1]